Coenzyme metabolism > iron-sulfur cluster assembly machinery > cytosolic CIA system > transfer phase > assembly factor (MMS19)
Solanum lycopersicum, MapMan bin assignment (MapMan store resource 539)

Identifier: 7.11.3.2.3
Parent bin: Coenzyme metabolism > iron-sulfur cluster assembly machinery > cytosolic CIA system > transfer phase

Genes assigned to this bin (1):
- LOC101259141 (MMS19 nucleotide excision repair protein homolog)
